One subsystem of EMBL GEMs Cyclobacterium halophilum IBRC M 10761, a genome-scale metabolic model of Cyclobacterium halophilum IBRC M 10761: 20 reactions and 26 genes.
The model file names no subsystems; reactions are grouped by the subsystem or pathway that their identifiers have in BiGG, VMH, KEGG or MetaCyc, so a group may be only a fragment of its pathway.

1. 3-deoxy-D-arabino-heptulosonate 7-phosphate synthetase, EC 2.5.1.54
   D-Erythrose 4-phosphate + H2O + Phosphoenolpyruvate => 2-Dehydro-3-deoxy-D-arabino-heptonate 7-phosphate + Phosphate  (cytosol)
   Genes: WP_092174391.1 or WP_092175264.1

2. 3-dehydroquinate synthase, EC 4.2.3.4
   2-Dehydro-3-deoxy-D-arabino-heptonate 7-phosphate => 3-Dehydroquinate + Phosphate  (cytosol)
   Genes: WP_092171488.1 or WP_092174393.1

3. 3-dehydroquinate dehydratase, irreversible, EC 4.2.1.10
   3-Dehydroquinate => 3-Dehydroshikimate + H2O  (cytosol)
   Genes: WP_092170548.1

4. Shikimate dehydrogenase, EC 1.1.1.282
   3-Dehydroshikimate + H+ + NADPH <=> NADP+ + Shikimate  (cytosol)
   Genes: WP_092171097.1

5. Shikimate kinase, EC 2.7.1.71
   ATP + Shikimate => ADP + H+ + Shikimate 5-phosphate  (cytosol)
   Genes: WP_092174127.1

6. 3-phosphoshikimate 1-carboxyvinyltransferase, EC 2.5.1.19
   Phosphoenolpyruvate + Shikimate 5-phosphate <=> 5-O-(1-Carboxyvinyl)-3-phosphoshikimate + Phosphate  (cytosol)
   Genes: WP_092174396.1

7. Chorismate synthase, EC 4.2.3.5
   5-O-(1-Carboxyvinyl)-3-phosphoshikimate => Chorismate + Phosphate  (cytosol)
   Genes: WP_092173038.1

8. Anthranilate synthase, EC 4.1.3.27
   Chorismate + L-Glutamine => Anthranilate + L-Glutamate + H+ + Pyruvate  (cytosol)
   Genes: WP_092169129.1 or WP_092175246.1 or WP_092175252.1 or (WP_092175246.1 and WP_092175249.1)

9. Anthranilate phosphoribosyltransferase, EC 2.4.2.18
   Anthranilate + 5-Phospho-alpha-D-ribose 1-diphosphate => Diphosphate + N-(5-Phospho-D-ribosyl)anthranilate  (cytosol)
   Genes: WP_092175246.1 or WP_092175252.1

10. Phosphoribosylanthranilate isomerase (irreversible), EC 5.3.1.24
   N-(5-Phospho-D-ribosyl)anthranilate => 1-(2-Carboxyphenylamino)-1-deoxy-D-ribulose 5-phosphate  (cytosol)
   Genes: WP_092175258.1

11. Indole-3-glycerol-phosphate synthase, EC 4.1.1.48
   1-(2-Carboxyphenylamino)-1-deoxy-D-ribulose 5-phosphate + H+ => C'-(3-Indolyl)-glycerol 3-phosphate + CO2 + H2O  (cytosol)
   Genes: WP_092175255.1

12. Tryptophan synthase (indoleglycerol phosphate), EC 4.2.1.20
   C'-(3-Indolyl)-glycerol 3-phosphate + L-Serine => Glyceraldehyde 3-phosphate + H2O + L-Tryptophan  (cytosol)
   Genes: WP_092175261.1 or (WP_092174024.1 and WP_092175261.1) or (WP_092175261.1 and WP_092176061.1)

13. Tryptophan synthase (indoleglycerol phosphate), EC 4.2.1.20
   C'-(3-Indolyl)-glycerol 3-phosphate => Glyceraldehyde 3-phosphate + Indole  (cytosol)
   Genes: WP_092175261.1

14. Tryptophan synthase (indole), EC 4.2.1.20
   Indole + L-Serine => H2O + L-Tryptophan  (cytosol)
   Genes: WP_092174024.1 or WP_092176061.1

15. Phenylalanine transaminase, EC 2.6.1.9
   2-Oxoglutarate + L-Phenylalanine <=> L-Glutamate + Phenylpyruvate  (cytosol)
   Genes: WP_092171054.1 or WP_092171800.1 or WP_092174402.1 or WP_092175656.1 or WP_092177942.1

16. Tyrosine transaminase, EC 2.6.1.1, 2.6.1.5, 2.6.1.57
   2-Oxoglutarate + L-Tyrosine <=> 3-(4-Hydroxyphenyl)pyruvate + L-Glutamate  (cytosol)
   Genes: WP_092171054.1 or WP_092171800.1 or WP_092174402.1 or WP_092175656.1 or WP_092177942.1

17. Chorismate mutase, EC 5.4.99.5
   Chorismate => Prephenate  (cytosol)
   Genes: WP_092174391.1 or WP_092174399.1 or WP_092175264.1

18. Prephenate dehydrogenase, EC 1.3.1.12
   NAD+ + Prephenate => 3-(4-Hydroxyphenyl)pyruvate + CO2 + NADH  (cytosol)
   Genes: WP_092174405.1

19. Prephenate dehydratase, EC 4.2.1.91
   H+ + Prephenate => CO2 + H2O + Phenylpyruvate  (cytosol)
   Genes: WP_092174399.1

20. Indole 3 pyruvate decarboxylase, EC 4.1.1.74
   H+ + Indolepyruvate <=> CO2 + Indole 3 acetaldehyde  (cytosol)
   Genes: WP_092178705.1

Subsystem: Tyrosine, Tryptophan, and Phenylalanine Metabolism